MapMan bin: Phytohormone action > abscisic acid > biosynthesis > abscisic aldehyde oxidase
Species: Brassica napus
Database: MapMan bin assignment (PLAZA 5.0)
Identifier: 11.1.1.7
Parent bin: Phytohormone action > abscisic acid > biosynthesis

Genes assigned to this bin (13):
C09p55090, BNapus_Darmor_BZH_scaffold_38p01240, A06p26650, A04p20620, A10p02990, A06p22420, C05p02750, A10p19070, C04p56410, C03p68600, C02p10550, A09p01610, C09p01710
